# Homologous recombination - Leptolyngbya boryana
KEGG pathway lbo03440
Organism: Leptolyngbya boryana (Prokaryotes > Bacteria > Cyanobacteriota > Leptolyngbya)
The steps and any description are KEGG's general ones. This genome's genes are matched to them by orthology.
Class: Genetic Information Processing > Replication and repair

Homologous recombination (HR) is essential for the accurate repair of DNA double-strand breaks (DSBs), potentially lethal lesions. HR takes place in the late S-G2 phase of the cell cycle and involves the generation of a single-stranded region of DNA, followed by strand invasion, formation of a Holliday junction, DNA synthesis using the intact strand as a template, branch migration and resolution. It is investigated that RecA/Rad51 family proteins play a central role. The breast cancer susceptibility protein Brca2 and the RecQ helicase BLM (Bloom syndrome mutated) are tumor suppressors that maintain genome integrity, at least in part, through HR.

Genes
  LBWT_28890: single-stranded-DNA-specific exonuclease RecJ [K07462; EC 3.1.-.-]
  LBWT_48350: exonuclease, RecJ [K07462; EC 3.1.-.-]
  LBWT_2170: hypothetical protein [K03111]
  LBWT_40080: single stranded DNA-binding protein [K03111]
  LBWT_46460: DNA replication and repair protein RecF [K03629]
  LBWT_24550: DNA replication and repair protein RecO [K03584]
  LBWT_22750: DNA replication and repair protein RecR [K06187]
  LBWT_22100: protein RecA [K03553]
  LBWT_50300: DNA polymerase I [K02335; EC 2.7.7.7]
  LBWT_43290: Holliday junction DNA helicase subunit RuvA [K03550]
  LBWT_23580: Holliday junction DNA helicase RuvB [K03551; EC 5.6.2.4]
  LBWT_51450: holliday junction resolvasome, endonuclease subunit [K01159; EC 3.1.21.10]
  LBWT_8830: ATP-dependent DNA helicase RecG [K03655; EC 5.6.2.4]
  LBWT_3190: helicase, putative, RecD/TraA family [K03581; EC 3.1.11.5]
  LBWT_38130: DNA-directed DNA polymerase III PolC [K02337; EC 2.7.7.7]
  LBWT_19260: DNA polymerase III, beta subunit [K02338; EC 2.7.7.7]
  LBWT_X0700: DNA polymerase III beta subunit [K02338; EC 2.7.7.7]
  LBWT_42990: DNA polymerase III subunits gamma and tau [K02343; EC 2.7.7.7]
  LBWT_X0640: DNA polymerase III subunits gamma and tau [K02343; EC 2.7.7.7]
  LBWT_47740: DNA polymerase III subunit delta [K02340; EC 2.7.7.7]
  LBWT_X0780: DNA polymerase III delta subunit [K02340; EC 2.7.7.7]
  LBWT_53580: hypothetical protein [K02341; EC 2.7.7.7]
  LBWT_X0650: DNA polymerase III delta prime subunit [K02341; EC 2.7.7.7]
  LBWT_47220: exonuclease family [K02342; EC 2.7.7.7]
  LBWT_27870: replication restart DNA helicase PriA [K04066; EC 5.6.2.4]
